# Protein homeostasis > ubiquitin-proteasome system > N-degron pathways > Arg/N-degron pathway > Arg/N-recognin activities > type-I-residues E3 ubiquitin ligase (PRT6)

Organism: Triticum dicoccoides
Source: MapMan bin assignment (PLAZA 5.0)

Genes assigned to this bin (4):
- TRIDC3BG011860
- LOC119266950 (E3 ubiquitin-protein ligase PRT6-like)
- LOC119274752 (E3 ubiquitin-protein ligase PRT6-like)
- TRIDC3AG008660

Identifier: 19.2.1.2.2.1
Parent bin: Protein homeostasis > ubiquitin-proteasome system > N-degron pathways > Arg/N-degron pathway > Arg/N-recognin activities
